A KEGG organism pathway
Organism: Hipposideros armiger (great roundleaf bat) (Eukaryotes > Animals > Mammals > Chiroptera)
Genes are placed on KEGG's reference pathway by orthology. The organism may not use every step.

Reaction sequence 1:
1. Propanoyl-CoA => (S)-Methylmalonyl-CoA. ATP + Propanoyl-CoA + HCO3- <=> ADP + Orthophosphate + (S)-Methylmalonyl-CoA (R01859, EC 6.4.1.3). Catalysed by propionyl-CoA carboxylase alpha subunit: PCCA (109393923); propionyl-CoA carboxylase beta subunit: PCCB (109389240).
2. (S)-Methylmalonyl-CoA <=> (R)-Methylmalonyl-CoA. (R)-Methylmalonyl-CoA <=> (S)-Methylmalonyl-CoA (R02765, EC 5.1.99.1). Catalysed by methylmalonyl-CoA/ethylmalonyl-CoA epimerase: MCEE (109372172).
3. (R)-Methylmalonyl-CoA <=> Succinyl-CoA (R00833, EC 5.4.99.2). Catalysed by methylmalonyl-CoA mutase: MMUT (109371886).

Reaction sequence 2 (genes listed for only part of it):
1. Propanoyl-CoA <=> Propenoyl-CoA. Electron-transferring flavoprotein + Propanoyl-CoA <=> Reduced electron-transferring flavoprotein + Propenoyl-CoA (R04432, EC 1.3.8.1). Catalysed by butyryl-CoA dehydrogenase: ACADS (109386149). Alternatively: Propanoyl-CoA + Oxygen <=> Propenoyl-CoA + Hydrogen peroxide (R12356, EC 1.3.3.6). Catalysed by acyl-CoA oxidase: ACOX3 (109372914), ACOX1 (109383700).
2. Propenoyl-CoA <=> 3-Hydroxypropionyl-CoA. 3-Hydroxypropionyl-CoA <=> Propenoyl-CoA + H2O (R03045, EC 4.2.1.17). Catalysed by enoyl-CoA hydratase: ECHS1 (109383526); enoyl-CoA hydratase / 3-hydroxyacyl-CoA dehydrogenase / 3,2-trans-enoyl-CoA isomerase: EHHADH (109396830); enoyl-CoA hydratase / long-chain 3-hydroxyacyl-CoA dehydrogenase: HADHA (109383051).
3. 3-Hydroxypropionyl-CoA => 3-Hydroxypropanoate. 3-Hydroxypropanoate + CoA <=> 3-Hydroxypropionyl-CoA + H2O (R03158, EC 3.1.2.4). Catalysed by 3-hydroxyisobutyryl-CoA hydrolase: HIBCH (109372954).
4. 3-Hydroxypropanoate <=> 3-Oxopropanoate. Reaction R01608. No gene is listed for this step.
5. 3-Oxopropanoate => Acetyl-CoA. 3-Oxopropanoate + CoA + NAD+ <=> Acetyl-CoA + CO2 + NADH + H+ (R00705, EC 1.2.1.18, 1.2.1.27). Catalysed by malonate-semialdehyde dehydrogenase (acetylating) / methylmalonate-semialdehyde dehydrogenase: ALDH6A1 (109381561). Alternatively: 3-Oxopropanoate + CoA + NADP+ <=> Acetyl-CoA + CO2 + NADPH + H+ (R00706, EC 1.2.1.18). Catalysed by malonate-semialdehyde dehydrogenase (acetylating) / methylmalonate-semialdehyde dehydrogenase: ALDH6A1.

Further reactions:
* Propanoyl-CoA <=> Propionyladenylate. Propionyladenylate + CoA <=> AMP + Propanoyl-CoA (R00926, EC 6.2.1.1, 6.2.1.17). Catalysed by acetyl-CoA synthetase: ACSS1 (109377169), ACSS2 (109389589); propionyl-CoA synthetase: ACSS3 (109376337).
* Propionyladenylate <=> Propanoate. ATP + Propanoate <=> Diphosphate + Propionyladenylate (R01354, EC 6.2.1.1, 6.2.1.17). Catalysed by acetyl-CoA synthetase: ACSS1, ACSS2; propionyl-CoA synthetase: ACSS3.
* Thiamin diphosphate + 2-Oxobutanoate => 2-(alpha-Hydroxypropyl)thiamine diphosphate. 2-Oxobutanoate + Thiamin diphosphate <=> 2-(alpha-Hydroxypropyl)thiamine diphosphate + CO2 (R10996, EC 1.2.4.4). Catalysed by 2-oxoisovalerate dehydrogenase E1 component subunit alpha: BCKDHA (109376595); 2-oxoisovalerate dehydrogenase E1 component subunit beta: BCKDHB (109387808).
* 2-(alpha-Hydroxypropyl)thiamine diphosphate + Enzyme N6-(lipoyl)lysine <=> Enzyme N6-(S-propyldihydrolipoyl)lysine + Thiamin diphosphate (R10997, EC 1.2.4.4). Catalysed by 2-oxoisovalerate dehydrogenase E1 component subunit alpha: BCKDHA; 2-oxoisovalerate dehydrogenase E1 component subunit beta: BCKDHB.
* Enzyme N6-(S-propyldihydrolipoyl)lysine => Enzyme N6-(dihydrolipoyl)lysine + Propanoyl-CoA. Propanoyl-CoA + Enzyme N6-(dihydrolipoyl)lysine <=> CoA + Enzyme N6-(S-propyldihydrolipoyl)lysine (R10998, EC 2.3.1.168). Catalysed by 2-oxoisovalerate dehydrogenase E2 component (dihydrolipoyl transacylase): DBT (109374609).
* Enzyme N6-(dihydrolipoyl)lysine => Enzyme N6-(lipoyl)lysine. Enzyme N6-(dihydrolipoyl)lysine + NAD+ <=> Enzyme N6-(lipoyl)lysine + NADH + H+ (R07618, EC 1.8.1.4). Catalysed by dihydrolipoyl dehydrogenase: DLD (109372674).
* beta-Alanine <=> 3-Oxopropanoate. beta-Alanine + 2-Oxoglutarate <=> 3-Oxopropanoate + L-Glutamate (R00908, EC 2.6.1.19). Catalysed by 4-aminobutyrate aminotransferase / (S)-3-amino-2-methylpropionate transaminase: ABAT (109395269).
* Acetyl-CoA => Malonyl-CoA. ATP + Acetyl-CoA + HCO3- <=> ADP + Orthophosphate + Malonyl-CoA (R00742, EC 6.4.1.2). Catalysed by acetyl-CoA carboxylase / biotin carboxylase 2: ACACB (109386154); acetyl-CoA carboxylase / biotin carboxylase 1: ACACA (109379747).
* Malonyl-CoA => Acetyl-CoA. Malonyl-CoA <=> Acetyl-CoA + CO2 (R00233, EC 4.1.1.9). Catalysed by malonyl-CoA decarboxylase: MLYCD (109378625).
* (S)-Methylmalonyl-CoA => Propanoyl-CoA. (S)-Methylmalonyl-CoA <=> Propanoyl-CoA + CO2 (R00923, EC 4.1.1.-). Catalysed by ethylmalonyl-CoA/methylmalonyl-CoA decarboxylase: ECHDC1 (109392627).
* (S)-Methylmalonate semialdehyde => Propanoyl-CoA. (S)-Methylmalonate semialdehyde + CoA + NAD+ <=> Propanoyl-CoA + CO2 + NADH + H+ (R00935, EC 1.2.1.27). Catalysed by malonate-semialdehyde dehydrogenase (acetylating) / methylmalonate-semialdehyde dehydrogenase: ALDH6A1.
* Succinate <=> Succinyl-CoA. GTP + Succinate + CoA <=> GDP + Orthophosphate + Succinyl-CoA (R00432, EC 6.2.1.4). Catalysed by succinyl-CoA synthetase alpha subunit: SUCLG1 (109378042); succinyl-CoA synthetase beta subunit: SUCLA2 (109387142), SUCLG2 (109387885).
* 2-Hydroxybutanoic acid <=> 2-Oxobutanoate. 2-Hydroxybutanoic acid + NAD+ <=> 2-Oxobutanoate + NADH + H+ (R01000, EC 1.1.1.27). Catalysed by L-lactate dehydrogenase: 109372451, LDHB (109375155), 109383580, 109387466, 109387489, 109388674.

This pathway is Propanoate metabolism - Hipposideros armiger (great roundleaf bat).
KEGG pathway hai00640
Class: Metabolism > Carbohydrate metabolism

Modules complete in this genome:
* Propanoyl-CoA metabolism, propanoyl-CoA => succinyl-CoA (M00741)
